Organism: Rattus norvegicus (translated from human by orthology)

Regulation collected from pathway and interaction resources:
- A0A0G2JSI8 regulates transcription of [this gene product] [HTRIdb; PMID 20610535]
- Binding partners, no direction known: Psma1 [HINT, IntAct; PMID 33961781, 35271311]

Target: F7EUG6
Identifier: F7EUG6